EMBL GEMs Sinomonas mesophila MPKL 26, a genome-scale metabolic model of Sinomonas mesophila MPKL 26: subsystems with one or two reactions
The model file names no subsystems; reactions are grouped by the subsystem or pathway that their identifiers have in BiGG, VMH, KEGG or MetaCyc, so a group may be only a fragment of its pathway.

Benzoate degradation
- CoA + 3-Oxoadipyl-CoA => Acetyl-CoA + Succinyl-CoA in the cytosol. 3-oxoadipyl-CoA thiolase (EC 2.3.1.174), encoded by WP_077489083.1.

Urea cycle and metabolism of amino groups
- 4-Aminobutanal + H2O + NADP+ => 4-Aminobutanoate + 2 H+ + NADPH in the cytosol. 4-Aminobutyraldehyde:NAD+ oxidoreductase (EC 1.2.1.3), encoded by WP_077488748.1.

Aminosugars metabolism
- N-Acetyl-D-glucosamine 6-phosphate <=> N-Acetyl-D-glucosamine 1-phosphate in the cytosol. Phosphoacetylglucosamine mutase (EC 5.4.2.3), encoded by WP_077489793.1.

Propanoate metabolism
- ATP + CoA + Propionate (n-C3:0) => AMP + Propanoyl-CoA + Diphosphate in the cytosol. Acetyl-CoA synthase (propionate) (EC 6.2.1.17), encoded by WP_077488154.1 or WP_077489011.1.
- CoA + NAD+ + (S)-Methylmalonate semialdehyde => CO2 + NADH + Propanoyl-CoA in the cytosol. (S)-Methylmalonate semialdehyde:NAD+ oxidoreductase (CoA-propanoylating) (EC 1.2.1.27), encoded by WP_077490745.1.

Nucleotides
- DAMP + DATP <=> 2 DADP in the cytosol. Adenylate kinase (d form), encoded by WP_077491070.1.
- ATP + H+ + Sulfate => Adenosine 5'-phosphosulfate + Diphosphate in the cytosol. Sulfate adenylyltransferase (EC 2.7.7.4), encoded by WP_077490526.1 and WP_077490655.1.

Thiamine metabolism
- 5-amino-1-(5-phospho-D-ribosyl)imidazole + 2 H+ => 4-Amino-5-hydroxymethyl-2-methylpyrimidine + Glycolaldehyde + Phosphate in the cytosol. 4 amino 5 hydroxymethyl 2 methylpyrimidine synthetase, encoded by WP_077487948.1.

Coenzymes and prosthetic groups
- 5-amino-1-(5-phospho-D-ribosyl)imidazole + H2O => 4-Amino-5-hydroxymethyl-2-methylpyrimidine + Glycolaldehyde + 0.5 O2 + Phosphate in the cytosol. 4 amino 5 hydroxymethyl 2 methylpyrimidine synthetase, encoded by WP_077487948.1.

IMP Biosynthesis
- 5-amino-1-(5-phospho-D-ribosyl)imidazole + CO2 <=> 5-amino-1-(5-phospho-D-ribosyl)imidazole-4-carboxylate + H+ in the cytosol. Phosphoribosylaminoimidazole carboxylase (EC 4.1.1.21), encoded by (WP_077489413.1 and WP_077490293.1) or (WP_077490293.1 and WP_077490294.1).

Purine metabolism
- Allantoin [extracellular space] + H+ [extracellular space] <=> Allantoin [cytosol] + H+ [cytosol]. Allantoin transport in via proton symport, encoded by WP_077490857.1.
- ATP + IDP => ADP + ITP in the cytosol. Nucleoside diphosphate kinase  ATPIDP (EC 2.7.4.6), encoded by WP_077487730.1.

Ubiquinone Biosynthesis
- 2-Demethylmenaquinone 8 + S-Adenosyl-L-methionine + H+ => S-Adenosyl-L-homocysteine + Menaquinol 8 in the cytosol. S-adenosylmethione:2-demthylmenaquinone methyltransferase (menaquinone 8), encoded by WP_077490517.1.

Starch metabolism
- 199 H2O + Amylose (n=300 repeat units, alpha-1,4-glc) => 100 D-Glucose + 100 Maltose in the extracellular space. Amylose hydrolysis by alpha-1,4-amylase, encoded by WP_077489282.1.

beta-Alanine metabolism
- Beta-Alanine + Pyruvate <=> L-Alanine + Malonate semialdehyde in the cytosol. B alanine pyruvate aminotransferase (EC 2.6.1.18), no gene assigned.

Glycine, serine and threonine metabolism
- Betaine aldehyde + H2O + NAD+ => Glycine betaine + 2 H+ + NADH in the cytosol. Betaine-aldehyde dehydrogenase (EC 1.2.1.8), encoded by WP_077489849.1 or WP_077490545.1 or WP_077490750.1.
- Glycine + H+ + Lipoylprotein => CO2 + S Aminomethyldihydrolipoylprotein in the cytosol. Glycine-cleavage complex (EC 1.4.4.2), encoded by WP_077490781.1.

Alternate Carbon and Nitrogen source, Amines and Polyamines Metabolism
- Betaine aldehyde + H2O + NADP+ => Glycine betaine + 2 H+ + NADPH in the cytosol. Betaine-aldehyde dehydrogenase (EC 1.2.1.8), encoded by WP_077489849.1 or WP_077490545.1.

Aromatic Compounds Degradation, Toluene Pathway
- O2 + Catechol => 2-Hydroxymuconate semialdehyde in the cytosol. Catechol 2 3 dioxygenase (EC 1.13.11.2), encoded by WP_077490188.1.
- H2O + 2-Hydroxymuconate semialdehyde => Formate + 2 H+ + 2-Oxopent-4-enoate in the cytosol. 2 hydroxymuconic semi aldehyde (EC 3.7.1.9), encoded by WP_077490251.1.

Other Amino Acid Metabolism
- Choline + NAD+ => Betaine aldehyde + H+ + NADH in the cytosol. Choline dehydrogenase (EC 1.1.1.1), encoded by WP_077487821.1.
- D-Alanine + H2O + O2 => Hydrogen peroxide + Ammonium + Pyruvate in the cytosol. D amino acid oxidase (EC 1.4.3.3), encoded by WP_077490006.1.

Secondary transporters
- 2-Dehydro-3-deoxy-D-gluconate [extracellular space] + H+ [extracellular space] <=> 2-Dehydro-3-deoxy-D-gluconate [cytosol] + H+ [cytosol]. 2-dehydro-3-deoxy-D-gluconate transport via proton symport, reversible, no gene assigned.
- H+ [extracellular space] + D-Sorbitol [extracellular space] => H+ [cytosol] + D-Sorbitol [cytosol]. D sorbitol transport in via proton symport, no gene assigned.

Folate biosynthesis
- Dihydroneopterin => Glycolaldehyde + 2 Amino 4 hydroxy 6 hydroxymethyl 7 8 dihydropteridine in the cytosol. Dihydroneopterin aldolase, no gene assigned.
- Chorismate + Ammonium => 4-amino-4-deoxychorismate + H2O in the cytosol. PABB (EC 2.6.1.85), no gene assigned.

UTP/CTP de novo Synthesis
- (S)-Dihydroorotate + Menaquinone 6 <=> Orotate + Menaquinol 6 in the cytosol. DHORD3 (EC 1.3.3.1), encoded by WP_077487918.1.

Riboflavin metabolism
- GTP + 3 H2O => Formate + 2 H+ + Diphosphate + 2 5 Diamino 6 hydroxy 4 5 phosphoribosylamino pyrimidine in the cytosol. GTP cyclohydrolase II, encoded by WP_077488577.1 or WP_077488578.1.
- H+ + H2O + 2 5 Diamino 6 hydroxy 4 5 phosphoribosylamino pyrimidine => 5-Amino-6-(5'-phosphoribosylamino)uracil + Ammonium in the cytosol. Diaminohydroxyphosphoribosylaminopyrimidine deaminase, encoded by WP_077488580.1.

Valine, leucine and isoleucine degradation
- H2O + 2-Methylprop-2-enoyl-CoA => (S)-3-Hydroxyisobutyryl-CoA in the cytosol. 3-hydroxyacyl-CoA dehydratase (3-hydroxyisobutyryl-CoA) (mitochondria) (EC 4.2.1.17), no gene assigned.

Fructose and mannose metabolism
- D-Fructose 1-phosphate <=> Dihydroxyacetone phosphate + D-Glyceraldehyde in the cytosol. D Fructose 1 phosphate D glyceraldehyde 3 phosphate lyase (EC 4.1.2.13), encoded by WP_077488745.1.
- NAD+ + D-Sorbitol => D-Fructose + H+ + NADH in the cytosol. D sorbitol dehydrogenase  D fructose producing (EC 1.1.1.15), encoded by WP_077489048.1.

Methane metabolism
- Formate + NAD+ => CO2 + NADH in the cytosol. Formate dehydrogenase (EC 1.2.1.2), encoded by WP_077490807.1 and WP_077490808.1.

Phosphate and sulfur
- O2 + Flavin mononucleotide reduced + Hexanesulfonate => FMN + H+ + H2O + Sulfite + Hexanal in the cytosol. FMN dependent monooxygenase  hexanesulfonate, encoded by WP_077488902.1.
- O2 + Taurine + Flavin mononucleotide reduced => FMN + H+ + H2O + Sulfite + Aminoacetaldehyde in the cytosol. FMN dependent monooxygenase  taurine, encoded by WP_077488902.1.

One carbon pool by folate
- 5,6,7,8-Tetrahydrofolate + S Aminomethyldihydrolipoylprotein => 5,10-Methylenetetrahydrofolate + Ammonium + Dihydrolipolprotein in the cytosol. Glycine cleavage complex (EC 2.1.2.10), encoded by WP_077488935.1 or WP_077490782.1.

Putative Transporters
- D-Glucarate [extracellular space] + H+ [extracellular space] <=> D-Glucarate [cytosol] + H+ [cytosol]. D-glucarate transport via proton symport, reversible, no gene assigned.

Glyoxylate Metabolism
- 2 Glyoxylate + H+ => 2-Hydroxy-3-oxopropanoate + CO2 in the cytosol. Glyoxalate carboligase (EC 4.1.1.47), encoded by WP_077488967.1.
- ATP + (R)-Glycerate => 3-Phospho-D-glycerate + ADP + H+ in the cytosol. Glycerate kinase (EC 2.7.1.31), encoded by WP_077488241.1 or WP_077488966.1.

Glycogen Metabolism
- 1124 H2O + Glycogen (n=1500 repeat units) (glc alpha 1,4/6 glc) => 750 D-Glucose + 375 Maltose in the extracellular space. Glycogen hydrolysis by samylases, encoded by WP_077489282.1.

Calvin cycle/Pentose phosphate pathway
- (R)-S-Lactoylglutathione <=> Reduced glutathione + Methylglyoxal in the cytosol. Glyoxalase I; Ni-dependent (EC 4.4.1.5), no gene assigned.

Glutathione metabolism
- 2 Reduced glutathione + Hydrogen peroxide => Oxidized glutathione + 2 H2O in the cytosol. Glutathione peridoxase (EC 1.11.1.9), encoded by WP_077491020.1.

Fatty acid elongation
- Acetyl-CoA + 20 H+ + 7 Malonyl-CoA + 14 NADPH => 7 CO2 + 8 CoA + 6 H2O + Hexadecanoate (n-C16:0) + 14 NADP+ in the cytosol. B-ketoacyl synthetase (palmitate, n-C16:0) (EC 2.3.1.85), encoded by WP_077487689.1 and WP_077490119.1.

Channel-type facilitator
- Potassium [cytosol] + H+ [extracellular space] => H+ [cytosol] + Potassium [extracellular space]. Potassium transport out via proton antiport, encoded by WP_077489482.1 or WP_077489483.1 or WP_077489484.1 or WP_077489486.1.
- Nitrite [cytosol] => Nitrite [extracellular space]. Nitrite transport, extracellular, encoded by WP_077489756.1.

Respiratory chain
- D-Lactate + Menaquinone 6 => Pyruvate + Menaquinol 6 in the cytosol. LDH D1, encoded by WP_077488890.1.

Starch and sucrose metabolism
- H2O + Maltose => 2 D-Glucose in the cytosol. Alpha glucosidase (EC 3.2.1.20), encoded by WP_077490587.1.
- Maltose + Phosphate => D-Glucose + Beta D Glucose 1 phosphate in the cytosol. Maltose phosphorylase (EC 2.4.1.8), encoded by WP_077488861.1.

Photosynthesis
- H+ + NADPH + 0.5 O2 => H2O + NADP+ in the cytosol. Mehler reaction (EC 1.6.3.2), encoded by WP_077488739.1.

Inositol phosphate metabolism
- D-Glucose 6-phosphate => 1D-myo-Inositol 1-phosphate in the cytosol. Myo Inositol 1 phosphate synthase (EC 5.5.1.4), encoded by WP_077487986.1 or WP_077489914.1.

1 2 Propanediol Catabolism
- CoA + NAD+ + Propanal <=> H+ + NADH + Propanoyl-CoA in the cytosol. Methylmalonate-semialdehyde dehydrogenase (propanol) (EC 1.2.1.87), encoded by WP_077490745.1.

Inositol Metabolism
- CoA + Malonate semialdehyde + NAD+ => Acetyl-CoA + CO2 + NADH in the cytosol. Methylmalonate-semialdehyde dehydrogenase (malonic semialdehyde) (EC 1.2.1.27), encoded by WP_077490745.1.

Sugar Metabolism
- Maltoheptaose => Maltooligosyltrehalose in the cytosol. MOTS, encoded by WP_077489907.1.
- H2O + Maltooligosyltrehalose => Maltopentaose + Trehalose in the cytosol. MOTH, encoded by WP_077489908.1.

Nicotinate and nicotinamide metabolism
- H+ + Nicotinate + 5-Phospho-alpha-D-ribose 1-diphosphate => Nicotinate D-ribonucleotide + Diphosphate in the cytosol. NAPRTase (EC 2.4.2.11), encoded by WP_077490158.1.

Other
- H+ + Ammonia <=> Ammonium in the cytosol. Ammomnium proton dissociation, spontaneous (no gene).

Biomass and maintenance functions
- ATP + H2O => ADP + H+ + Phosphate in the cytosol. Nucleoside-triphosphatase (ATP) (EC 3.6.4.9), encoded by WP_077488650.1 or WP_077488929.1 or WP_077490101.1.
- ATP + H2O => ADP + H+ + Phosphate in the cytosol. ATP maintenance requirement (EC 3.6.1.15, 3.6.1.3, 3.6.1.5), spontaneous (no gene).

Photorespiration/Glyoxylate Degredation
- H+ + Oxalate => CO2 + Formate in the cytosol. Oxalate decarboxylase (EC 4.1.1.2), encoded by WP_077487807.1.

Gluconeogenesis
- H+ + Pyruvate + Lipoamide => CO2 + S-Acetyldihydrolipoamide in the cytosol. Pyruvate dehydrogenase (lipoamide) (EC 1.2.4.1), encoded by WP_077488812.1 and WP_077489262.1.
- CoA + S-Acetyldihydrolipoamide <=> Acetyl-CoA + Dihydrolipoamide in the cytosol. Pyruvate dehydrogenase (dihydrolipoamide) reversible (EC 2.3.1.12), encoded by WP_077488813.1.

Respiration
- ATP + Diphosphate => ADP + Inorganic triphosphate in the cytosol. Polyphosphate kinase, encoded by WP_077489962.1 or WP_077490661.1.
- ATP + Phosphate => ADP + Diphosphate in the cytosol. Polyphosphate kinase, encoded by WP_077489962.1.

CoA Biosynthesis
- D-4'-Phosphopantothenate + ATP + L-Cysteine => N-((R)-4-Phosphopantothenoyl)-L-cysteine + AMP + H+ + Diphosphate in the cytosol. 4'-Phosphopantothenate:L-cysteine ligase (EC 6.3.2.5), encoded by WP_077487877.1.

Raffinose Metabolism
- H2O + Raffinose => D-Fructose + Melibiose in the cytosol. Raffinose hydrolyzing enzyme (EC 3.2.1.26), encoded by WP_077488055.1 or WP_077490508.1.

Cofactor Metabolism
- Isochorismate + Succinic semialdehyde => 2-Succinyl-6-hydroxy-2,4-cyclohexadiene-1-carboxylate + Pyruvate in the cytosol. SHCHCS, encoded by WP_077490513.1.
- Fe2+ + Sirohydrochlorin 2 => 2 H+ + Siroheme in the cytosol. SHCHF2, encoded by WP_077490534.1.

Glycogen and sucrose metabolism
- D-Fructose 6-phosphate + UDPglucose => H+ + Sucrose 6-phosphate + UDP in the cytosol. Sucrose phosphate synthase (EC 2.4.1.14), no gene assigned.

Oxidoreduction of electron transfer metabolites
- H+ + NADPH + Succinyl-CoA <=> CoA + NADP+ + Succinic semialdehyde in the cytosol. Succinyl-coA reductase (NADPH) (EC 1.2.1.76), encoded by WP_077487985.1.

Energy Metabolism
- FADH2 + Ubiquinone => FAD + Ubiquinol in the cytosol. Succinate dehydrogenase cytochrome b, encoded by WP_077488155.1.

Lipopolysaccharide biosynthesis
- DTDP-L-rhamnose + NADP+ <=> DTDP-4-dehydro-6-deoxy-L-mannose + H+ + NADPH in the cytosol. DTDP-4-dehydrorhamnose reductase (EC 1.1.1.133), encoded by WP_077490079.1.

Cofactor and Prosthetic Group Metabolism
- Hydrogen peroxide + Reduced thioredoxin => 2 H2O + Oxidized thioredoxin in the cytosol. Hydrogen peroxide reductase (thioredoxin) (EC 1.11.1.16), encoded by (WP_077487944.1 and WP_077488019.1) or (WP_077487944.1 and WP_077490567.1).

Nucleotide interconversion
- DUMP + Reduced FMN + 5,10-Methylenetetrahydrofolate => DTMP + FMN + 5,6,7,8-Tetrahydrofolate in the cytosol. TMDSf (EC 2.1.1.45), no gene assigned.

Tryptophan metabolism
- 2-Oxoglutarate + L-Tryptophan <=> L-Glutamate + Indolepyruvate in the cytosol. Tryptophan transaminase (EC 2.6.1.27), encoded by WP_077487762.1 or WP_077488696.1 or WP_077488856.1 or WP_077489976.1.